3-phosphoinositide biosynthesis

Organism: Zea mays Ky21
Source: MaizeGDB_E2P2_Ky21 E2P2 pathway table (computationally predicted pathway/genome database)

Reactions in order:
1. a CDP-diacylglycerol + myo-inositol => a 1-phosphatidyl-1D-myo-inositol + CMP + H+ (EC 2.7.8.11; 2.7.8.11-RXN)
   enzyme: CDP-diacylglycerol--inositol 3-phosphatidyltransferase, encoded by Zm00031ab285100, Zm00031ab405430
2. a 1-phosphatidyl-1D-myo-inositol + ATP => a 1-phosphatidyl-1D-myo-inositol 3-phosphate + ADP + H+ (EC 2.7.1.137; 1-PHOSPHATIDYLINOSITOL-3-KINASE-RXN)
   enzyme: phosphatidylinositol 3-kinase, encoded by Zm00031ab184880, Zm00031ab302590, Zm00031ab422090
3. a 1-phosphatidyl-1D-myo-inositol 3-phosphate + ATP => 1-phosphatidyl-1D-myo-inositol 3,5-bisphosphate + ADP + H+ (EC 2.7.1.150; 2.7.1.150-RXN)
   enzyme: 1-phosphatidylinositol-3-phosphate 5-kinase, encoded by Zm00031ab019860, Zm00031ab026850, Zm00031ab043530, Zm00031ab079420, Zm00031ab116360, Zm00031ab151480, Zm00031ab180860, Zm00031ab183520, Zm00031ab239670, Zm00031ab270930, Zm00031ab291510, Zm00031ab325130, Zm00031ab326910, Zm00031ab353220, Zm00031ab368360
   follows step 4
4. 1-phosphatidyl-1D-myo-inositol 3,5-bisphosphate + H2O => a 1-phosphatidyl-1D-myo-inositol 3-phosphate + phosphate (EC 3.1.3; RXN-10938)
   no enzyme is linked to this step in the database
5. a 1-phosphatidyl-1D-myo-inositol + ATP => a 1-phosphatidyl-1D-myo-inositol 4-phosphate + ADP + H+ (EC 2.7.1.67; 1-PHOSPHATIDYLINOSITOL-KINASE-RXN)
   enzyme: 1-phosphatidylinositol 4-kinase, encoded by Zm00031ab023220, Zm00031ab028160, Zm00031ab088170, Zm00031ab105430, Zm00031ab118400, Zm00031ab133260, Zm00031ab133300, Zm00031ab175010, Zm00031ab199730, Zm00031ab208750, Zm00031ab214380, Zm00031ab225200, Zm00031ab287250, Zm00031ab288990, Zm00031ab329120, Zm00031ab331760, Zm00031ab346630, Zm00031ab358970, Zm00031ab365500, Zm00031ab374000, Zm00031ab392570, Zm00031ab395430, Zm00031ab397450, Zm00031ab399290, Zm00031ab405870, Zm00031ab433440, Zm00031ab451070
   follows step 1
6. a 1-phosphatidyl-1D-myo-inositol 4-phosphate + ATP => a 1-phosphatidyl-1D-myo-inositol 4,5-bisphosphate + ADP + H+ (EC 2.7.1.68; 2.7.1.68-RXN)
   enzyme: 1-phosphatidylinositol-4-phosphate 5-kinase, encoded by Zm00031ab011870, Zm00031ab017960, Zm00031ab017970, Zm00031ab024500, Zm00031ab039430, Zm00031ab046120, Zm00031ab056510, Zm00031ab056760, Zm00031ab097110, Zm00031ab104420, Zm00031ab114670, Zm00031ab178040, Zm00031ab182930, Zm00031ab225460, Zm00031ab229950, Zm00031ab238490, Zm00031ab310340, Zm00031ab327840, Zm00031ab333880, Zm00031ab343300, Zm00031ab348760, Zm00031ab406290, Zm00031ab410070
7. a 1-phosphatidyl-1D-myo-inositol 4,5-bisphosphate + ATP => 1-phosphatidyl-1D-myo-inositol 3,4,5-trisphosphate + ADP + H+ (EC 2.7.1.153; 2.7.1.153-RXN)
   no enzyme is linked to this step in the database
8. a 1-phosphatidyl-1D-myo-inositol 4-phosphate + ATP => a 1-phosphatidyl-1D-myo-inositol 3,4-bisphosphate + ADP + H+ (EC 2.7.1.154; 2.7.1.154-RXN)
   no enzyme is linked to this step in the database
   follows step 5

Genes (70): Zm00031ab285100, Zm00031ab405430, Zm00031ab184880, Zm00031ab302590, Zm00031ab422090, Zm00031ab019860, Zm00031ab026850, Zm00031ab043530, Zm00031ab079420, Zm00031ab116360, Zm00031ab151480, Zm00031ab180860, Zm00031ab183520, Zm00031ab239670, Zm00031ab270930, Zm00031ab291510, Zm00031ab325130, Zm00031ab326910, Zm00031ab353220, Zm00031ab368360, Zm00031ab023220, Zm00031ab028160, Zm00031ab088170, Zm00031ab105430, Zm00031ab118400, Zm00031ab133260, Zm00031ab133300, Zm00031ab175010, Zm00031ab199730, Zm00031ab208750, Zm00031ab214380, Zm00031ab225200, Zm00031ab287250, Zm00031ab288990, Zm00031ab329120, Zm00031ab331760, Zm00031ab346630, Zm00031ab358970, Zm00031ab365500, Zm00031ab374000, Zm00031ab392570, Zm00031ab395430, Zm00031ab397450, Zm00031ab399290, Zm00031ab405870, Zm00031ab433440, Zm00031ab451070, Zm00031ab011870, Zm00031ab017960, Zm00031ab017970, Zm00031ab024500, Zm00031ab039430, Zm00031ab046120, Zm00031ab056510, Zm00031ab056760, Zm00031ab097110, Zm00031ab104420, Zm00031ab114670, Zm00031ab178040, Zm00031ab182930, Zm00031ab225460, Zm00031ab229950, Zm00031ab238490, Zm00031ab310340, Zm00031ab327840, Zm00031ab333880, Zm00031ab343300, Zm00031ab348760, Zm00031ab406290, Zm00031ab410070

Identifier: PWY-6352
Synonyms: phosphatidylinositol-3,4-bisphosphate biosynthesis; phosphatidylinositol 3-phosphate biosynthesis; phosphatidylinositol-3,4,5-triphosphate biosynthesis
Pathway class: Phospholipid Biosynthesis
Linked pathways: myo-inositol -> myo-inositol biosynthesis
Evidence in the reference record: computational

Summary (from the reference record of this pathway):
Phosphoinositides play a key role in signal transduction in the eukaryotic cell, transmitting signals from the cell surface to modulate intracellular processes. One well known phosphoinositide pathway produces the secondary messengers D-myo-inositol (1,4,5)-trisphosphate and diacylglycerol and is described in D-myo-inositol (1,4,5)-trisphosphate biosynthesis.

The 3-phosphoinositide pathway described here is another one of the major pathways of intracellular signal transduction. At the center of this pathway are the phosphatidylinositol 3-kinases (PI 3-kinases), enzymes that produce the monophosphate phosphatidylinositol 3-phosphate, the bisphosphate phosphatidylinositol 3,4-bisphosphate and the trisphosphate phosphatidylinositol 3,4,5-trisphosphate, all important compounds in signaling cascades that influences a wide variety of cellular functions.

The 3-phosphoinositide pathway has been implicated in growth factor-dependent mitogenesis, membrane ruffling and glucose uptake, cell proliferation, oncogenic transformation, cell survival, cell migration, and intracellular protein trafficking. [PMID 8086005]. Some of the products of the PI 3-kinases, namely phosphatidylinositol 3,4-bisphosphate and the trisphosphate phosphatidylinositol 3,4,5-trisphosphate, are almost absent in quiescent cells but are produced rapidly upon stimulation by a variety of factors, suggesting a likely function as second messengers. In addition, these compounds do not seem to be substrates for phospholipases C [PMID 2553693], and it has been proposed that they may act via the activation of certain protein kinases such as Akt/RAC/PKB and certain protein kinase C isoforms [PMID 8181054, 7798235].

The enzymes responsible for the generation of 3' phosphoinositides, phosphatidylinositol 3-kinases, have been assigned to three classes based on structural similarity, substrate specificity, and probable mechanism of activation [PMID 9247130].

Class I is composed of heterodimeric enzymes, each containing one catalytic subunit, encoded by PIK3CA, PIK3CB, PIK3CG or PIK3CD, and one regulatory subunit, encoded by PIK3R1, PIK3R2, PIK3R3, PIK3R5 or PIK3R6. Even though all class I enzymes can phosphorylate in vitro phosphatidylinositol, a 1-phosphatidyl-1D-myo-inositol 4-phosphate and a 1-phosphatidyl-1D-myo-inositol 4,5-bisphosphate, only the later is beleived to be the in vivo substrate (EC 2.7.1.153).

Class II enzymes are monomeric proteins that are distinguished by a carboxy-terminal C2 (CalB) Ca2+-binding domain [PMID 9632630], and are encoded by PIK3C2A, PIK3C2B and PIK3C2G. They accept several types of substrates, and are the only mammalian enzyme thought to catalyze EC 2.7.1.154.

Class III enzymes are heterodimeric, composed of a catalytic subunit (PIK3C3) and a regulatory subunit (PIK3R4). These enzymes, which are homologs of the yeast Vps34p protein, can only phosphorylate an L-1-phosphatidyl-inositol (EC 2.7.1.137).
